stachyose degradation

Organism: Eucalyptus grandis
Source: EgrandisCyc enzyme list, placed on PMN pathways by enzyme name (computationally predicted pathway/genome database)

Reactions in order:
1. stachyose + H2O => raffinose + α-D-galactopyranose (EC 3.2.1.22; RXN-11501)
   no enzyme is linked to this step in the database
2. raffinose + H2O => α-D-galactopyranose + sucrose (EC 3.2.1; RXN-11502)
   no enzyme is linked to this step in the database
3. α-D-galactopyranose + ATP => H+ + α-D-galactose 1-phosphate + ADP (EC 2.7.1.6; GALACTOKIN-RXN)
   enzyme: galactokinase, encoded by Eucgr.H04065
   follows step 4
4. H+ + α-D-galactose 1-phosphate + UTP => UDP-α-D-galactose + diphosphate (EC 2.7.7.10, 2.7.7.64; UTPHEXPURIDYLYLTRANS-RXN)
   enzyme: UDP-galactose pyrophosphorylase, encoded by Eucgr.A02096, Eucgr.F03856
   follows step 5
5. UDP-α-D-galactose <=> UDP-α-D-glucose (EC 5.1.3.2; UDPGLUCEPIM-RXN)
   enzyme: UDP-glucose 4-epimerase, encoded by Eucgr.H03311, Eucgr.D01906, Eucgr.D01750, Eucgr.F01861, Eucgr.E00872, Eucgr.H04065
6. UDP-α-D-glucose + α-D-galactose 1-phosphate => UDP-α-D-galactose + α-D-glucopyranose 1-phosphate (EC 2.7.7.12; GALACTURIDYLYLTRANS-RXN)
   enzyme: UDP-glucose:alpha-D-galactose-1-phosphate uridylyltransferase, encoded by Eucgr.L01413, Eucgr.K02258
   follows step 3
7. α-D-glucopyranose 1-phosphate + UTP + H+ <=> UDP-α-D-glucose + diphosphate (EC 2.7.7.64, 2.7.7.9; GLUC1PURIDYLTRANS-RXN)
   no enzyme is linked to this step in the database
   follows step 5, 3

Genes (10): Eucgr.H04065, Eucgr.A02096, Eucgr.F03856, Eucgr.H03311, Eucgr.D01906, Eucgr.D01750, Eucgr.F01861, Eucgr.E00872, Eucgr.L01413, Eucgr.K02258

Identifier: PWY-6527
Pathway class: Sugar Degradation
Evidence in the reference record: computational

Summary (from the reference record of this pathway):
Translocation of raffinose and stachyose is pronounced in members of the Cucurbitaceae family. One of the photosynthetic products in Cucurbitaceae is translocated as raffinose and stachyose [PMID 12943544]. Galactose metabolism in fruits is poorly understood as compared to sucrose metabolism, Cucurbitaceae plants are excellent models to elucidate the various pathways of galactose metabolism, particularly those involved in fruit ripening [PMID 16829585]. This pathway describes the degradation of stachyose and raffinose and recruitment of α-D-galactose into the fruit sink where a series of enzymes phosphorylate them. Free galactose is not present in the sink tissues. The raffinose and stachyose oligosaccharides are first subjected to α-galactosidase activity, which release free galactose into the sink tissue. The pathway begins by the hydrolytic removal of α-D-galactose and is translocated into the fruit sink [PMID 16662141].
